MapMan bin: RNA biosynthesis > transcriptional regulation > Homeobox  transcription factor superfamily > transcription factor (PHD)
Species: Arabidopsis thaliana
Database: MapMan bin assignment (MapMan store resource 532)
Identifier: 15.5.3.8
Parent bin: RNA biosynthesis > transcriptional regulation > Homeobox  transcription factor superfamily

Genes assigned to this bin (2):
- HAT3.1 (Homeodomain-like protein with RING/FYVE/PHD-type zinc finger domain-containing protein)
- PRHA (pathogenesis related homeodomain protein A)
